Organism: Verruconis gallopava. Proteins placed by automatic annotation (unreviewed entries).

Sub-pathway: 5-amino-1-(5-phospho-D-ribosyl)imidazole from N(2)-formyl-N(1)-(5-phospho-D-ribosyl)glycinamide
Step 1 of 2: phosphoribosylformylglycinamidine synthase (EC 6.3.5.3). Genes: PV09_02035 (A0A0D1XWK5)
  N(2)-formyl-N(1)-(5-phospho-beta-D-ribosyl)glycinamide + L-glutamine + ATP + H2O = 2-formamido-N(1)-(5-O-phospho-beta-D-ribosyl)acetamidine + L-glutamate + ADP + phosphate + H(+) [RHEA:17129]
Step 2 of 2: phosphoribosylformylglycinamidine cyclo-ligase (EC 6.3.3.1). Genes: PV09_06833 (A0A0D1YLE6)
  2-formamido-N(1)-(5-O-phospho-beta-D-ribosyl)acetamidine + ATP = 5-amino-1-(5-phospho-beta-D-ribosyl)imidazole + ADP + phosphate + H(+) [RHEA:23032]

Sub-pathway: 5-amino-1-(5-phospho-D-ribosyl)imidazole-4-carboxylate from 5-amino-1-(5-phospho-D-ribosyl)imidazole (carboxylase route)
Step 1 of 1: phosphoribosylaminoimidazole carboxylase (EC 4.1.1.21). Genes: PV09_05415 (A0A0D2A8V3)
  5-amino-1-(5-phospho-D-ribosyl)imidazole-4-carboxylate + H(+) = 5-amino-1-(5-phospho-beta-D-ribosyl)imidazole + CO2 [RHEA:10792]

Sub-pathway: 5-amino-1-(5-phospho-D-ribosyl)imidazole-4-carboxamide from 5-amino-1-(5-phospho-D-ribosyl)imidazole-4-carboxylate
Step 2 of 2: adenylosuccinate lyase (EC 4.3.2.2). Genes: PV09_06864 (A0A0D2A4G8)
  N(6)-(1,2-dicarboxyethyl)-AMP = fumarate + AMP [RHEA:16853]
  (2S)-2-[5-amino-1-(5-phospho-beta-D-ribosyl)imidazole-4-carboxamido]succinate = 5-amino-1-(5-phospho-beta-D-ribosyl)imidazole-4-carboxamide + fumarate [RHEA:23920]

Sub-pathway: IMP from 5-formamido-1-(5-phospho-D-ribosyl)imidazole-4-carboxamide
Step 1 of 1: IMP cyclohydrolase (EC 3.5.4.10); phosphoribosylaminoimidazolecarboxamide formyltransferase (EC 2.1.2.3). Genes: PV09_03447 (A0A0D1YY29)
  IMP + H2O = 5-formamido-1-(5-phospho-D-ribosyl)imidazole-4-carboxamide [RHEA:18445]
  (6R)-10-formyltetrahydrofolate + 5-amino-1-(5-phospho-beta-D-ribosyl)imidazole-4-carboxamide = 5-formamido-1-(5-phospho-D-ribosyl)imidazole-4-carboxamide + (6S)-5,6,7,8-tetrahydrofolate [RHEA:22192]

Sub-pathway: N(1)-(5-phospho-D-ribosyl)glycinamide from 5-phospho-alpha-D-ribose 1-diphosphate
Step 1 of 2: amidophosphoribosyltransferase (EC 2.4.2.14). Genes: PV09_07686 (A0A0D2A2U4)
  5-phospho-beta-D-ribosylamine + L-glutamate + diphosphate = 5-phospho-alpha-D-ribose 1-diphosphate + L-glutamine + H2O [RHEA:14905]

Not placed at a step:
Member: homoserine kinase (EC 2.7.1.39). Genes: PV09_00222 (A0A0D1Z8G5)
  L-homoserine + ATP = O-phospho-L-homoserine + ADP + H(+) [RHEA:13985]
Other members. Genes: PV09_05516 (A0A0D2A9L8)

Pathway: IMP biosynthesis via de novo pathway (purine metabolism) in Verruconis gallopava.
